Vitamins and Cofactor Biosynthesis in Nocardioides alpinus CGMCC 1 10697
Subsystem of EMBL GEMs Nocardioides alpinus CGMCC 1 10697, a genome-scale metabolic model of Nocardioides alpinus CGMCC 1 10697. It holds 3 reactions and 3 genes.
The model file names no subsystems; reactions are grouped by the subsystem or pathway that their identifiers have in BiGG, VMH, KEGG or MetaCyc, so a group may be only a fragment of its pathway.

- Coenzyme A + H2O => 2 H+ + Pantetheine 4'-phosphate + Adenosine 3',5'-bisphosphate in the cytosol. Acyl Carrier Protein Synthase (EC 3.6.1.-), encoded by WP_091198945.1.
- 2-C-methyl-D-erythritol 2,4-cyclodiphosphate + H+ + Ferredoxin (reduced form 4:2) => 1-hydroxy-2-methyl-2-(E)-butenyl 4-diphosphate + H2O + Ferredoxin (oxidized form 4:2) in the cytosol. 2C-methyl-D-erythritol 2,4 cyclodiphosphate dehydratase, encoded by WP_091196063.1.
- D-4'-Phosphopantothenate + CTP + L-Cysteine => N-((R)-4-Phosphopantothenoyl)-L-cysteine + CDP + H+ + Phosphate in the cytosol. Phosphopantothenate-cysteine ligase (EC 6.3.2.5), encoded by WP_091201056.1.